# Arachidonic acid metabolism - Scleropages formosus (Asian bonytongue)
KEGG pathway sfm00590
Organism: Scleropages formosus (Asian bonytongue) (Eukaryotes > Animals > Fishes > other Teleostei)
Projected from a reference pathway through KEGG orthologs, so not all of it need apply to this organism.
Class: Metabolism > Lipid metabolism

Reactions
Phosphatidylcholine <=> Arachidonate. Phosphatidylcholine + H2O <=> 1-Acyl-sn-glycero-3-phosphocholine + Arachidonate (R01317, EC 3.1.1.4). Catalysed by secretory phospholipase A2: pla2g1b (108921904), proca1 (108922380), pla2g12a (108924566), pla2g12b (108925861), 108926741, pla2g10 (108929587), 108932832, pla2g3 (108933172), 108940438, 114910260; phospholipase B1, membrane-associated: 108929197, plb1 (108940711); cytosolic phospholipase A2: 108927995, 108927996, pla2g4aa (108935146), 108937528, pla2g4f.1 (108942720), 114909784, 114909785, 114909787, 114910935, 114910936, 114910937; calcium-independent phospholipase A2: pla2g6 (108938845); HRAS-like suppressor 3: plaat1l (108921629).
Arachidonate => Prostaglandin G2. Arachidonate + 2 Oxygen <=> Prostaglandin G2 (R01590, EC 1.14.99.1). Catalysed by prostaglandin-endoperoxide synthase 1: ptgs1 (108936098), ptgs1 (108938933); prostaglandin-endoperoxide synthase 2: ptgs2a (108935147), ptgs2b (108935314).
Prostaglandin G2 => Prostaglandin H2. Prostaglandin H2 + Acceptor + H2O <=> Prostaglandin G2 + Reduced acceptor (R00073, EC 1.14.99.1). Catalysed by prostaglandin-endoperoxide synthase 1: ptgs1; prostaglandin-endoperoxide synthase 2: ptgs2a, ptgs2b.
Prostaglandin F2alpha => 15-Keto-prostaglandin F2alpha. Prostaglandin F2alpha + NAD+ <=> 15-Keto-prostaglandin F2alpha + NADH + H+ (R02683, EC 1.1.1.141). Catalysed by 15-hydroxyprostaglandin dehydrogenase (NAD): 108919973, hpgd (108924388).
Prostaglandin H2 <=> Prostaglandin E2 (R02265, EC 5.3.99.3). Catalysed by microsomal prostaglandin-E synthase 2: ptgesl (108921878); microsomal prostaglandin-E synthase 1: ptges (108927254).
Prostaglandin E2 => (5Z,13E)-11alpha-Hydroxy-9,15-dioxoprost-5,13-dienoate. Prostaglandin E2 + NAD+ <=> (5Z,13E)-11alpha-Hydroxy-9,15-dioxoprost-5,13-dienoate + NADH + H+ (R02580, EC 1.1.1.141). Catalysed by 15-hydroxyprostaglandin dehydrogenase (NAD): 108919973, hpgd.
(5Z,13E)-11alpha-Hydroxy-9,15-dioxoprost-5,13-dienoate => (5Z)-11alpha-Hydroxy-9,15-dioxoprostanoate. (5Z)-11alpha-Hydroxy-9,15-dioxoprostanoate + NAD+ <=> (5Z,13E)-11alpha-Hydroxy-9,15-dioxoprost-5,13-dienoate + NADH + H+ (R04556, EC 1.3.1.48). Catalysed by prostaglandin reductase 3: zadh2 (108940580); prostaglandin reductase 1: ptgr1 (108925887); prostaglandin reductase 2: ptgr2 (108922205).
(5Z,13E)-11alpha-Hydroxy-9,15-dioxoprost-5,13-dienoate => (5Z)-11alpha-Hydroxy-9,15-dioxoprostanoate. (5Z)-11alpha-Hydroxy-9,15-dioxoprostanoate + NADP+ <=> (5Z,13E)-11alpha-Hydroxy-9,15-dioxoprost-5,13-dienoate + NADPH + H+ (R04557, EC 1.3.1.48). Catalysed by prostaglandin reductase 3: zadh2; prostaglandin reductase 1: ptgr1; prostaglandin reductase 2: ptgr2.
Prostaglandin E2 => Prostaglandin F2alpha. Prostaglandin F2alpha + NADP+ <=> Prostaglandin E2 + NADPH + H+ (R02581, EC 1.1.1.184, 1.1.1.189). Catalysed by carbonyl reductase 1: cbr1l (108924735), cbr1 (108938298).
Prostaglandin H2 <=> Prostaglandin D2 (R02266, EC 5.3.99.2). Catalysed by prostaglandin-H2 D-isomerase: 108923719.
Prostaglandin H2 <=> Prostaglandin I2 (R02267, EC 5.3.99.4). Catalysed by prostacyclin synthase: 108923412, ptgis (108939002).
Prostaglandin H2 <=> Thromboxane A2 (R02268, EC 5.3.99.5). Catalysed by thromboxane-A synthase: tbxas1 (108935974).
Prostaglandin H2 => Prostaglandin F2alpha. Thioredoxin + Prostaglandin H2 <=> Thioredoxin disulfide + Prostaglandin F2alpha (R09506, EC 1.11.1.20). Catalysed by prostamide/prostaglandin F2alpha synthase: prxl2b (108918216).
15(S)-HPETE => (15S)-15-Hydroxy-5,8,11-cis-13-trans-eicosatetraenoate. 2 Glutathione + 15(S)-HPETE <=> Glutathione disulfide + (15S)-15-Hydroxy-5,8,11-cis-13-trans-eicosatetraenoate + H2O (R07035, EC 1.11.1.12). Catalysed by phospholipid-hydroperoxide glutathione peroxidase: gpx4a (108919780), 108921631.
15(S)-HPETE <=> 15H-11,12-EETA (R07042, EC 1.14.14.1). Catalysed by cytochrome P450 family 2 subfamily J: 108923503, 108935367, 108935464.
15H-11,12-EETA => 11,12,15-THETA. 15H-11,12-EETA + H2O <=> 11,12,15-THETA (R07044, EC 1.14.14.1). Catalysed by cytochrome P450 family 2 subfamily J: 108923503, 108935367, 108935464.
15(S)-HPETE <=> 11H-14,15-EETA (R07043, EC 1.14.14.1). Catalysed by cytochrome P450 family 2 subfamily J: 108923503, 108935367, 108935464.
11H-14,15-EETA => 11,14,15-THETA. 11H-14,15-EETA + H2O <=> 11,14,15-THETA (R07045, EC 1.14.14.1). Catalysed by cytochrome P450 family 2 subfamily J: 108923503, 108935367, 108935464.
Arachidonate => 5(S)-HPETE. Arachidonate + Oxygen <=> 5(S)-HPETE (R01595, EC 1.13.11.34). Catalysed by arachidonate 5-lipoxygenase: alox5a (108921027), 108937538.
5(S)-HPETE => Leukotriene A4. 5(S)-HPETE <=> Leukotriene A4 + H2O (R03058, EC 1.13.11.34). Catalysed by arachidonate 5-lipoxygenase: alox5a, 108937538.
Leukotriene A4 => Leukotriene B4. Leukotriene A4 + H2O <=> Leukotriene B4 (R03057, EC 3.3.2.6). Catalysed by leukotriene-A4 hydrolase: lta4h (108926655), 108931362.
Leukotriene B4 => 12-Keto-leukotriene B4. Leukotriene B4 + NAD+ <=> 12-Keto-leukotriene B4 + H+ + NADH (R03863, EC 1.3.1.48). Catalysed by prostaglandin reductase 3: zadh2; prostaglandin reductase 1: ptgr1; prostaglandin reductase 2: ptgr2.
Leukotriene B4 => 12-Keto-leukotriene B4. Leukotriene B4 + NADP+ <=> 12-Keto-leukotriene B4 + H+ + NADPH (R03864, EC 1.3.1.48). Catalysed by prostaglandin reductase 3: zadh2; prostaglandin reductase 1: ptgr1; prostaglandin reductase 2: ptgr2.
Leukotriene A4 => Leukotriene C4. Leukotriene A4 + Glutathione <=> Leukotriene C4 (R03059, EC 4.4.1.20). Catalysed by leukotriene-C4 synthase: ltc4s (108925352).
Leukotriene C4 => Leukotriene D4. Leukotriene C4 + H2O <=> Leukotriene D4 + L-Glutamate (R09875, EC 3.4.19.14). Catalysed by gamma-glutamyltranspeptidase / glutathione hydrolase / leukotriene-C4 hydrolase: ggt1a (108921958), ggt5a (108921959), ggt5b (108933015), 108933611, 108935722.
5(S)-HPETE => 5(S)-HETE. 2 Glutathione + 5(S)-HPETE <=> Glutathione disulfide + 5(S)-HETE + H2O (R07034, EC 1.11.1.12). Catalysed by phospholipid-hydroperoxide glutathione peroxidase: gpx4a, 108921631.
Arachidonate => 12(S)-HPETE. Arachidonate + Oxygen <=> 12(S)-HPETE (R01596, EC 1.13.11.31). Catalysed by arachidonate 12-lipoxygenase: alox12 (108922837).
12(S)-HPETE <=> Hepoxilin A3 (R07039, EC 5.4.4.7). Catalysed by hydroperoxy icosatetraenoate dehydratase/isomerase: 108925302.
12(S)-HPETE <=> Hepoxilin B3 (R07040, EC 5.4.4.7). Catalysed by hydroperoxy icosatetraenoate dehydratase/isomerase: 108925302.
12(S)-HPETE => 12(S)-HETE. 2 Glutathione + 12(S)-HPETE <=> Glutathione disulfide + 12(S)-HETE + H2O (R13043, EC 1.11.1.12). Catalysed by phospholipid-hydroperoxide glutathione peroxidase: gpx4a, 108921631.
12(S)-HPETE => 12-OxoETE. 12(S)-HPETE <=> 12-OxoETE + H2O (R13045, EC 4.2.1.152). Catalysed by hydroperoxy icosatetraenoate dehydratase/isomerase: 108925302.
12(R)-HPETE => 12-OxoETE. 12(R)-HPETE <=> 12-OxoETE + H2O (R13044, EC 4.2.1.152). Catalysed by hydroperoxy icosatetraenoate dehydratase/isomerase: 108925302.
Arachidonate => 20-HETE. Arachidonate + [Reduced NADPH---hemoprotein reductase] + Oxygen <=> 20-HETE + [Oxidized NADPH---hemoprotein reductase] + H2O (R07041, EC 1.14.14.80). Catalysed by long-chain fatty acid omega-monooxygenase: cyp2u1 (108936644).
Arachidonate => 19(S)-HETE. Arachidonate + [Reduced NADPH---hemoprotein reductase] + Oxygen <=> 19(S)-HETE + [Oxidized NADPH---hemoprotein reductase] + H2O (R07046, EC 1.14.14.1, 1.14.14.80). Catalysed by cytochrome P450 family 2 subfamily J: 108923503, 108935367, 108935464; long-chain fatty acid omega-monooxygenase: cyp2u1.
Arachidonate => 14,15-EET. Arachidonate + Oxygen + NADPH + H+ <=> 14,15-EET + NADP+ + H2O (R07048, EC 1.14.14.1). Catalysed by cytochrome P450 family 2 subfamily J: 108923503, 108935367, 108935464.
Arachidonate => 11,12-EET. Arachidonate + Oxygen + NADPH + H+ <=> 11,12-EET + NADP+ + H2O (R07050, EC 1.14.14.1). Catalysed by cytochrome P450 family 2 subfamily J: 108923503, 108935367, 108935464.
Arachidonate => 8,9-EET. Arachidonate + Oxygen + NADPH + H+ <=> 8,9-EET + NADP+ + H2O (R07051, EC 1.14.14.1). Catalysed by cytochrome P450 family 2 subfamily J: 108923503, 108935367, 108935464.
Arachidonate => 5,6-EET. Arachidonate + Oxygen + NADPH + H+ <=> 5,6-EET + NADP+ + H2O (R07052, EC 1.14.14.1). Catalysed by cytochrome P450 family 2 subfamily J: 108923503, 108935367, 108935464.
